Protein biosynthesis > ribosome biogenesis > large ribosomal subunit (LSU) > LSU processome > pre-60S ribosomal subunit nuclear export > NOC export complexes > component NOC2
Aquilegia oxysepala, MapMan bin assignment (PLAZA 5.0)

Identifier: 17.1.2.2.2.1.2
Parent bin: Protein biosynthesis > ribosome biogenesis > large ribosomal subunit (LSU) > LSU processome > pre-60S ribosomal subunit nuclear export > NOC export complexes

Genes assigned to this bin (2):
- Aqoxy5G04166
- Aqoxy4G00069
